Glutathione metabolism in unclassified Phascolarctobacterium (metagenomic species pangenome msp_2000)
Subsystem of Gut microbiome atlas model msp_2000, a genome-scale metabolic model of unclassified Phascolarctobacterium (metagenomic species pangenome msp_2000). It holds 4 reactions.
The model file names no subsystems; reactions are grouped by the subsystem or pathway that their identifiers have in BiGG, VMH, KEGG or MetaCyc, so a group may be only a fragment of its pathway.

- 2 H2O + ATP + 5-Oxoproline => ADP + Phosphate + L-Glutamate + H+ in the cytosol. 5-Oxoproline amidohydrolase (ATP-hydrolysing) (EC 3.5.2.9), no gene assigned.
- H2O + GSH <=> L-Glutamate + Cys-Gly in the cytosol. glutathione hydralase (periplasmic) (EC 2.3.2.2, 3.4.11.4), no gene assigned.
- H2O + Cys-Gly <=> Glycine + L-Cysteine in the cytosol. membrane alanyl aminopeptidase (EC 3.4.11.2, 3.4.11.1, 3.4.11.23, 3.4.13.3), no gene assigned.
- S-Adenosylmethioninamine + Cadaverine => H+ + 5-Methylthioadenosine + Aminopropylcadaverine in the cytosol. S-adenosylmethioninamine:cadaverine 3-aminopropyltransferase (EC 2.5.1.16), no gene assigned.